Pathway: Phenylalanine, tyrosine and tryptophan biosynthesis - Corynebacterium kefirresidentii
KEGG pathway ckf00400
Organism: Corynebacterium kefirresidentii (Prokaryotes > Bacteria > Actinomycetota > Corynebacterium)
Derived from the reference map by orthology, which does not show that the pathway is active here.
Class: Metabolism > Amino acid metabolism

## Tryptophan biosynthesis, chorismate => tryptophan (module M00023, complete in this genome)
1) Chorismate => Anthranilate. Chorismate + Ammonia <=> Anthranilate + Pyruvate + H2O (R00985, EC 4.1.3.27). Catalysed by anthranilate synthase component I: I6I12_01300; anthranilate synthase component II: I6I12_01295. Alternatively: Chorismate + L-Glutamine <=> Anthranilate + Pyruvate + L-Glutamate (R00986, EC 4.1.3.27). Catalysed by anthranilate synthase component I: I6I12_01300; anthranilate synthase component II: I6I12_01295.
2) Anthranilate <=> N-(5-Phospho-D-ribosyl)anthranilate. N-(5-Phospho-D-ribosyl)anthranilate + Diphosphate <=> Anthranilate + 5-Phospho-alpha-D-ribose 1-diphosphate (R01073, EC 2.4.2.18). Catalysed by anthranilate phosphoribosyltransferase: trpD (I6I12_01290).
3) N-(5-Phospho-D-ribosyl)anthranilate <=> 1-(2-Carboxyphenylamino)-1-deoxy-D-ribulose 5-phosphate (R03509, EC 5.3.1.24). Catalysed by indole-3-glycerol phosphate synthase / phosphoribosylanthranilate isomerase: trpCF (I6I12_01285); phosphoribosyl isomerase A: priA (I6I12_04960).
4) 1-(2-Carboxyphenylamino)-1-deoxy-D-ribulose 5-phosphate <=> Indoleglycerol phosphate. 1-(2-Carboxyphenylamino)-1-deoxy-D-ribulose 5-phosphate <=> Indoleglycerol phosphate + CO2 + H2O (R03508, EC 4.1.1.48). Catalysed by indole-3-glycerol phosphate synthase: I6I12_04985; indole-3-glycerol phosphate synthase / phosphoribosylanthranilate isomerase: trpCF.
5) Indoleglycerol phosphate <=> L-Tryptophan. L-Serine + Indoleglycerol phosphate <=> L-Tryptophan + D-Glyceraldehyde 3-phosphate + H2O (R02722, EC 4.2.1.20). Catalysed by tryptophan synthase alpha chain: trpA (I6I12_01275); tryptophan synthase beta chain: trpB (I6I12_01280).

## Shikimate pathway, phosphoenolpyruvate + erythrose-4P => chorismate (module M00022, partly present)
1) Phosphoenolpyruvate + D-Erythrose 4-phosphate => 2-Dehydro-3-deoxy-D-arabino-heptonate 7-phosphate. Phosphoenolpyruvate + D-Erythrose 4-phosphate + H2O <=> 2-Dehydro-3-deoxy-D-arabino-heptonate 7-phosphate + Orthophosphate (R01826, EC 2.5.1.54). Catalysed by 3-deoxy-7-phosphoheptulonate synthase: I6I12_04635.
2) 2-Dehydro-3-deoxy-D-arabino-heptonate 7-phosphate => 3-Dehydroquinate. 2-Dehydro-3-deoxy-D-arabino-heptonate 7-phosphate <=> 3-Dehydroquinate + Orthophosphate (R03083, EC 4.2.3.4). Catalysed by 3-dehydroquinate synthase: I6I12_06245.
3) 3-Dehydroquinate <=> 3-Dehydroshikimate. 3-Dehydroquinate <=> 3-Dehydroshikimate + H2O (R03084, EC 4.2.1.10). Catalysed by 3-dehydroquinate dehydratase II: aroQ (I6I12_06250).
4) 3-Dehydroshikimate <=> Shikimate. Reaction R02413. No gene is listed for this step.
5) Shikimate => Shikimate 3-phosphate. ATP + Shikimate <=> ADP + Shikimate 3-phosphate (R02412, EC 2.7.1.71). Catalysed by shikimate kinase: I6I12_06240.
6) Shikimate 3-phosphate <=> 5-O-(1-Carboxyvinyl)-3-phosphoshikimate. Phosphoenolpyruvate + Shikimate 3-phosphate <=> Orthophosphate + 5-O-(1-Carboxyvinyl)-3-phosphoshikimate (R03460, EC 2.5.1.19). Catalysed by 3-phosphoshikimate 1-carboxyvinyltransferase: aroA (I6I12_09680).
7) 5-O-(1-Carboxyvinyl)-3-phosphoshikimate => Chorismate. 5-O-(1-Carboxyvinyl)-3-phosphoshikimate <=> Chorismate + Orthophosphate (R01714, EC 4.2.3.5). Catalysed by chorismate synthase: aroC (I6I12_06235).

## Phenylalanine biosynthesis, chorismate => phenylpyruvate => phenylalanine (module M00024, partly present)
1) Chorismate <=> Prephenate (R01715, EC 5.4.99.5). Catalysed by chorismate mutase: I6I12_09055.
2) Prephenate => Phenylpyruvate. Prephenate <=> Phenylpyruvate + H2O + CO2 (R01373, EC 4.2.1.51). Catalysed by prephenate dehydratase: pheA (I6I12_01665).
3) Phenylpyruvate <=> L-Phenylalanine. L-Phenylalanine + 2-Oxoglutarate <=> Phenylpyruvate + L-Glutamate (R00694, EC 2.6.1.9). Catalysed by histidinol-phosphate aminotransferase: hisC (I6I12_00315), I6I12_00480, I6I12_04940.

## Tyrosine biosynthesis, chorismate => HPP => tyrosine (module M00025, partly present)
1) Chorismate <=> Prephenate. Reaction R01715 (I6I12_09055), as in step 1 of module M00024.
2) Prephenate <=> 3-(4-Hydroxyphenyl)pyruvate. Prephenate + NAD+ <=> 3-(4-Hydroxyphenyl)pyruvate + CO2 + NADH + H+ (R01728, EC 1.3.1.12). Catalysed by prephenate dehydrogenase: I6I12_11910.
3) 3-(4-Hydroxyphenyl)pyruvate <=> L-Tyrosine. L-Tyrosine + 2-Oxoglutarate <=> 3-(4-Hydroxyphenyl)pyruvate + L-Glutamate (R00734, EC 2.6.1.9). Catalysed by histidinol-phosphate aminotransferase: hisC, I6I12_00480, I6I12_04940.

## Further reactions
- L-Arogenate => L-Phenylalanine. L-Arogenate <=> L-Phenylalanine + H2O + CO2 (R00691, EC 4.2.1.51). Catalysed by prephenate dehydratase: pheA.
- Indoleglycerol phosphate <=> Indole. Indoleglycerol phosphate <=> Indole + D-Glyceraldehyde 3-phosphate (R02340, EC 4.2.1.20). Catalysed by tryptophan synthase alpha chain: trpA; tryptophan synthase beta chain: trpB.
- Indole => L-Tryptophan. L-Serine + Indole <=> L-Tryptophan + H2O (R00674, EC 4.2.1.20). Catalysed by tryptophan synthase alpha chain: trpA; tryptophan synthase beta chain: trpB.

## Modules complete in this genome
- Tryptophan biosynthesis, chorismate => tryptophan (M00023)
